AGORA2 Escherichia coli ERR2221214: Biotin metabolism
Organism: Escherichia coli ERR2221214
7 reactions and 9 genes.

1. 8-amino-7-oxononanoate synthase (AOXSr), EC 2.3.1.47
   L-alanine + H+ + Pimeloyl-CoA ⇌ 8-Amino-7-oxononanoate + CO2 + CoA  (cytosol)
   Genes: ERR2221214.contigs.RAST.CDS.1968

2. adenosylmethionine-8-amino-7-oxononanoate transaminase (AMAOTr), EC 2.6.1.62
   8-Amino-7-oxononanoate + S-Adenosyl-L-methionine ⇌ S-Adenosyl-4-methylthio-2-oxobutanoate + 7,8-Diaminononanoate  (cytosol)
   Genes: ERR2221214.contigs.RAST.CDS.1970

3. dethiobiotin synthase (DBTS), EC 6.3.3.3
   ATP + CO2 + 7,8-Diaminononanoate → ADP + Dethiobiotin + 3 H+ + phosphate  (cytosol)
   Genes: ERR2221214.contigs.RAST.CDS.1966 or ERR2221214.contigs.RAST.CDS.3642

4. Biotin synthase (BTS4), EC 2.8.1.6
   S-Adenosyl-L-methionine + Dethiobiotin + Sulfur → Biotin + 5-Deoxyadenosine + H+ + L-methionine  (cytosol)
   Genes: ERR2221214.contigs.RAST.CDS.1969

5. Biotin sulfoxide reductase (BSORx), EC 1.-.-.-
   d-biotin d-sulfoxide + H+ + NADH → Biotin + H2O + NAD+  (cytosol)
   Genes: ERR2221214.contigs.RAST.CDS.2636

6. Biotin sulfoxide reductase (BSORy), EC 1.-.-.-
   d-biotin d-sulfoxide + H+ + NADPH → Biotin + H2O + NADP+  (cytosol)
   Genes: ERR2221214.contigs.RAST.CDS.2636

7. biotin-carboxyl-carrier-protein:carbon-dioxide ligase (ADP-forming) (BTNCLi)
   Holocarboxylase (biotin covalent bound to Lys residue of apoC) + ATP + Bicarbonate → ADP + Carboxybiotin-carboxyl-carrier protein + H+ + phosphate  (cytosol)
   Genes: unknown gene and ERR2221214.contigs.RAST.CDS.2906 and ERR2221214.contigs.RAST.CDS.6 and ERR2221214.contigs.RAST.CDS.2907